Organism: Thermomonospora echinospora. Proteins placed by automatic annotation (unreviewed entries).

Sub-pathway: D-xylulose 5-phosphate from L-arabinose (bacterial route)
Step 1 of 3: L-arabinose isomerase (EC 5.3.1.4). Genes: araA (SAMN04489712_101802, A0A1H5TYX7)
  beta-L-arabinopyranose = L-ribulose [RHEA:14821]
Step 2 of 3: ribulokinase (EC 2.7.1.16). Genes: araB (SAMN04489712_101799, A0A1H5U0J0)
  D-ribulose + ATP = D-ribulose 5-phosphate + ADP + H(+) [RHEA:17601]
  L-ribulose + ATP = L-ribulose 5-phosphate + ADP + H(+) [RHEA:22072]

Pathway: L-arabinose degradation via L-ribulose (carbohydrate degradation) in Thermomonospora echinospora.
